Organism: Venustampulla echinocandica. Proteins placed by automatic annotation (unreviewed entries).

Sub-pathway: isopentenyl diphosphate from (R)-mevalonate
Step 1 of 3: mevalonate kinase (EC 2.7.1.36). Genes: BP5553_03895 (A0A370TVJ2), BP5553_01306 (A0A370U0N2)
  (R)-mevalonate + ATP = (R)-5-phosphomevalonate + ADP + H(+) [RHEA:17065]
Step 2 of 3: phosphomevalonate kinase (EC 2.7.4.2). Genes: BP5553_10073 (A0A370TA93)
  (R)-5-phosphomevalonate + ATP = (R)-5-diphosphomevalonate + ADP [RHEA:16341]
Step 3 of 3: diphosphomevalonate decarboxylase (EC 4.1.1.33). Genes: BP5553_05214 (A0A370TQH8)
  (R)-5-diphosphomevalonate + ATP = isopentenyl diphosphate + ADP + CO2 + phosphate [RHEA:23732]

Not placed at a step:
Other members. Genes: BP5553_06877 (A0A370TL69)

Pathway: isopentenyl diphosphate biosynthesis via mevalonate pathway (isoprenoid biosynthesis) in Venustampulla echinocandica.
